Organism: Homo sapiens
Evidence: text mining, prediction, high-throughput screens or automatic expansion of pathway diagrams; not curated as such by hand

Text-mined or predicted regulation:
1. Transcription factors without a cited paper, each regulates transcription of [this gene product]: CTCF, EGR1, ESR1, FOXA1, HNF4A, TFAP2C [PAZAR, DoRothEA confidence D]

Intercellular roles and location: ecm, intracellular, secreted

Target: MTRNR2L7
Identifier: P0CJ74
Protein name: Humanin-like 7